Cobalamine/B12 biosynthesis in Candidatus Levybacteria bacterium

Genome GCA_016432345.1 (Other_Bacteria); 1 of 24 orthologous groups present.

- PduO, Cob(II)alamin adenosyltransferase (COG2096; EC 2.5.1.17): HYV37_00515 (QQG40793.1, 179 aa)
Not found in this genome: CysG (COG0007), CobF (COG2243), CobJ (COG1010), CobM (COG2875), CobK (COG2099), CobL (COG2241), CobL (COG2242), CobH (COG2082), CobB (COG1797), CobN (COG1429), CobT2 (COG4547), BtuR (COG2109), CobQ (COG1492), CbiB (COG1270), CobY (COG2266), CobU (COG2087), CobS (COG0368), CbiK (COG4822), SirB (COG2138), CbiG (COG2073), CbiD (COG1903), CobT (COG2038), CbiZ (COG1865)
